MapMan bin: Protein homeostasis > proteolysis > metallopeptidase activities > FtsH endopeptidase activities > FtsH plastidial protease complexes > component FtsH1/2/5/6/8
Species: Musa acuminata
Database: MapMan bin assignment (PLAZA 5.0)
Identifier: 19.4.5.8.2.1
Parent bin: Protein homeostasis > proteolysis > metallopeptidase activities > FtsH endopeptidase activities > FtsH plastidial protease complexes

Genes assigned to this bin (4):
Ma07_g04680, Ma04_g05080, Ma04_g16630, Ma09_g24500
